A KEGG organism pathway
Organism: Pseudomonas asiatica (Prokaryotes > Bacteria > other Gammaproteobacteria > Pseudomonas)
Derived from the reference map by orthology, which does not show that the pathway is active here.
Only part of this genome's gene assignments is listed here.

## Reaction sequence 1
1) Benzoate => (1R,6S)-1,6-Dihydroxycyclohexa-2,4-diene-1-carboxylate. Benzoate + NADH + H+ + Oxygen <=> (1R,6S)-1,6-Dihydroxycyclohexa-2,4-diene-1-carboxylate + NAD+ (R05621, EC 1.14.12.10). Catalysed by benzoate/toluate 1,2-dioxygenase subunit alpha: benA (LG197_19400); benzoate/toluate 1,2-dioxygenase subunit beta: benB (LG197_19395); benzoate/toluate 1,2-dioxygenase reductase component: LG197_19390.
2) (1R,6S)-1,6-Dihydroxycyclohexa-2,4-diene-1-carboxylate => Catechol. (1R,6S)-1,6-Dihydroxycyclohexa-2,4-diene-1-carboxylate + NAD+ <=> Catechol + NADH + CO2 + H+ (R00813, EC 1.3.1.25). Catalysed by dihydroxycyclohexadiene carboxylate dehydrogenase: LG197_19385.
3) New starting compound: Toluate => cis-1,2-Dihydroxy-4-methylcyclohexa-3,5-diene-1-carboxylate. Toluate + Oxygen + NADH + H+ <=> cis-1,2-Dihydroxy-4-methylcyclohexa-3,5-diene-1-carboxylate + NAD+ (R05290, EC 1.14.12.-). Catalysed by benzoate/toluate 1,2-dioxygenase subunit alpha: benA; benzoate/toluate 1,2-dioxygenase subunit beta: benB; benzoate/toluate 1,2-dioxygenase reductase component: LG197_19390.
4) cis-1,2-Dihydroxy-4-methylcyclohexa-3,5-diene-1-carboxylate => 4-Methylcatechol. cis-1,2-Dihydroxy-4-methylcyclohexa-3,5-diene-1-carboxylate + NAD+ <=> 4-Methylcatechol + CO2 + NADH + H+ (R05292, EC 1.3.1.67). Catalysed by dihydroxycyclohexadiene carboxylate dehydrogenase: LG197_19385.
5) New starting compound: o-Toluate => 1,2-Dihydroxy-6-methylcyclohexa-3,5-dienecarboxylate. o-Toluate + Oxygen + NADH + H+ <=> 1,2-Dihydroxy-6-methylcyclohexa-3,5-dienecarboxylate + NAD+ (R05428, EC 1.14.12.-). Catalysed by benzoate/toluate 1,2-dioxygenase subunit alpha: benA; benzoate/toluate 1,2-dioxygenase subunit beta: benB; benzoate/toluate 1,2-dioxygenase reductase component: LG197_19390.
6) 1,2-Dihydroxy-6-methylcyclohexa-3,5-dienecarboxylate => 2,3-Dihydroxytoluene. 1,2-Dihydroxy-6-methylcyclohexa-3,5-dienecarboxylate + NAD+ <=> 2,3-Dihydroxytoluene + NADH + CO2 + H+ (R05314, EC 1.3.1.68). Catalysed by dihydroxycyclohexadiene carboxylate dehydrogenase: LG197_19385.
7) New starting compound: m-Methylbenzoate => 1,6-Dihydroxy-5-methylcyclohexa-2,4-dienecarboxylate. m-Methylbenzoate + NADH + Oxygen + H+ <=> 1,6-Dihydroxy-5-methylcyclohexa-2,4-dienecarboxylate + NAD+ (R05665, EC 1.14.12.-). Catalysed by benzoate/toluate 1,2-dioxygenase subunit alpha: benA; benzoate/toluate 1,2-dioxygenase subunit beta: benB; benzoate/toluate 1,2-dioxygenase reductase component: LG197_19390.
8) 1,6-Dihydroxy-5-methylcyclohexa-2,4-dienecarboxylate => 2,3-Dihydroxytoluene. 1,6-Dihydroxy-5-methylcyclohexa-2,4-dienecarboxylate + NAD+ <=> 2,3-Dihydroxytoluene + CO2 + NADH + H+ (R05309, EC 1.3.1.-). Catalysed by dihydroxycyclohexadiene carboxylate dehydrogenase: LG197_19385.

## Reaction sequence 2
1) p-Cumate => cis-2,3-Dihydroxy-2,3-dihydro-p-cumate. p-Cumate + Oxygen + NADH + H+ <=> cis-2,3-Dihydroxy-2,3-dihydro-p-cumate + NAD+ (R05247, EC 1.14.12.25). Catalysed by p-cumate 2,3-dioxygenase subunit alpha: LG197_17365; p-cumate 2,3-dioxygenase subunit beta: LG197_17370; p-cumate 2,3-dioxygenase ferredoxin component: LG197_17385; p-cumate 2,3-dioxygenase ferredoxin reductase component: LG197_17360.
2) cis-2,3-Dihydroxy-2,3-dihydro-p-cumate => 2,3-Dihydroxy-p-cumate. cis-2,3-Dihydroxy-2,3-dihydro-p-cumate + NAD+ <=> 2,3-Dihydroxy-p-cumate + NADH + H+ (R05240, EC 1.3.1.58). Catalysed by 2,3-dihydroxy-2,3-dihydro-p-cumate dehydrogenase: LG197_17380.
3) 2,3-Dihydroxy-p-cumate => 2-Hydroxy-3-carboxy-6-oxo-7-methylocta-2,4-dienoate. 2,3-Dihydroxy-p-cumate + Oxygen <=> 2-Hydroxy-3-carboxy-6-oxo-7-methylocta-2,4-dienoate (R05248, EC 1.13.11.-). Catalysed by 2,3-dihydroxy-p-cumate/2,3-dihydroxybenzoate 3,4-dioxygenase: LG197_17375.
4) 2-Hydroxy-3-carboxy-6-oxo-7-methylocta-2,4-dienoate => 2-Hydroxy-6-oxo-7-methylocta-2,4-dienoate. 2-Hydroxy-3-carboxy-6-oxo-7-methylocta-2,4-dienoate <=> 2-Hydroxy-6-oxo-7-methylocta-2,4-dienoate + CO2 (R05377, EC 4.1.1.-). Catalysed by HCOMODA/2-hydroxy-3-carboxy-muconic semialdehyde decarboxylase: LG197_17390.
5) 2-Hydroxy-6-oxo-7-methylocta-2,4-dienoate => 2-Hydroxy-2,4-pentadienoate + 2-Methylpropanoate. 2-Hydroxy-6-oxo-7-methylocta-2,4-dienoate + H2O <=> 2-Methylpropanoate + 2-Hydroxy-2,4-pentadienoate (R05364, EC 3.7.1.-). Catalysed by HOMODA hydrolase: LG197_17400.

## Reaction sequence 3
1) p-Cymene => p-Cumic alcohol. p-Cymene + Oxygen + 2 Reduced ferredoxin + 2 H+ <=> p-Cumic alcohol + 2 Oxidized ferredoxin + H2O (R05266, EC 1.14.15.25). Catalysed by p-cymene methyl-monooxygenase: LG197_17340; p-cymene methyl-monooxygenase electron transfer component: LG197_17345.
2) p-Cumic alcohol => 4-Isopropylbenzaldehyde. p-Cumic alcohol + NAD+ <=> 4-Isopropylbenzaldehyde + NADH + H+ (R05232). Catalysed by p-cumic alcohol dehydrogenase: LG197_17330.
3) 4-Isopropylbenzaldehyde => p-Cumate. 4-Isopropylbenzaldehyde + NAD+ + H2O <=> p-Cumate + NADH + H+ (R05235, EC 1.2.1.29). Catalysed by p-cumic aldehyde dehydrogenase: LG197_17335.

## Further reactions
* 2-Hydroxy-2,4-pentadienoate => 4-Hydroxy-2-oxopentanoate. 2-Hydroxy-2,4-pentadienoate + H2O <=> 4-Hydroxy-2-oxopentanoate (R02601, EC 4.2.1.80). Catalysed by 2-keto-4-pentenoate hydratase: LG197_17405, todJ (LG197_17480).
* 4-Hydroxy-2-oxopentanoate => Pyruvate + Acetaldehyde. Acetaldehyde + Pyruvate <=> 4-Hydroxy-2-oxopentanoate (R00750, EC 4.1.3.39). Catalysed by 4-hydroxy 2-oxovalerate aldolase: dmpG (LG197_17415), dmpG (LG197_17490).
* Acetaldehyde <=> Acetyl-CoA. Acetaldehyde + CoA + NAD+ <=> Acetyl-CoA + NADH + H+ (R00228, EC 1.2.1.10). Catalysed by acetaldehyde dehydrogenase: LG197_17410, LG197_17485.
* 2-Hydroxy-5-methyl-cis,cis-muconate <=> 2-Oxo-5-methyl-cis-muconate (R05389, EC 5.3.2.6). Catalysed by 4-oxalocrotonate tautomerase: LG197_21210.
* Toluate => cis-1,2-Dihydroxy-4-methylcyclohexa-3,5-diene-1-carboxylate. Toluate + Oxygen + NADPH + H+ <=> cis-1,2-Dihydroxy-4-methylcyclohexa-3,5-diene-1-carboxylate + NADP+ (R05291, EC 1.14.12.-). Catalysed by benzoate/toluate 1,2-dioxygenase subunit alpha: benA; benzoate/toluate 1,2-dioxygenase subunit beta: benB; benzoate/toluate 1,2-dioxygenase reductase component: LG197_19390.
* cis-1,2-Dihydroxy-4-methylcyclohexa-3,5-diene-1-carboxylate => 4-Methylcatechol. cis-1,2-Dihydroxy-4-methylcyclohexa-3,5-diene-1-carboxylate + NADP+ <=> 4-Methylcatechol + CO2 + NADPH + H+ (R05293, EC 1.3.1.67). Catalysed by dihydroxycyclohexadiene carboxylate dehydrogenase: LG197_19385.
* 2,3-Dihydroxytoluene => 2-Hydroxy-6-keto-2,4-heptadienoate. 2,3-Dihydroxytoluene + Oxygen <=> 2-Hydroxy-6-keto-2,4-heptadienoate (R04089, EC 1.13.11.-). Catalysed by 3-methylcatechol 2,3-dioxygenase: bphC (LG197_17475).
* 2-Hydroxy-6-keto-2,4-heptadienoate => 2-Hydroxy-2,4-pentadienoate. 2-Hydroxy-2,4-pentadienoate + Acetate <=> 2-Hydroxy-6-keto-2,4-heptadienoate + H2O (R05138, EC 3.7.1.25). Catalysed by 2-hydroxy-6-oxohepta-2,4-dienoate hydrolase: todF (LG197_17445).

The pathway described above: Xylene degradation - Pseudomonas asiatica
KEGG pathway pasi00622
Class: Metabolism > Xenobiotics biodegradation and metabolism

## Modules complete in this genome
* Cumate degradation, p-cumate => 2-oxopent-4-enoate + 2-methylpropanoate (M00539)
* Cymene degradation, p-cymene => p-cumate (M00419)
* Benzoate degradation, benzoate => catechol / methylbenzoate => methylcatechol (M00551)
